Organism: Leucobacter komagatae. Proteins placed by automatic annotation (unreviewed entries).

Sub-pathway: 7,8-dihydroneopterin triphosphate from GTP
Step 1 of 1: GTP cyclohydrolase I (EC 3.5.4.16). Genes: folE (SD72_13415, A0A0D0IJD3), folE (FB468_1510, A0A542Y5Y7)
  GTP + H2O = 7,8-dihydroneopterin 3'-triphosphate + formate + H(+) [RHEA:17473]

Pathway: 7,8-dihydroneopterin triphosphate biosynthesis (cofactor biosynthesis) in Leucobacter komagatae.
